Organism: Coffea canephora
Source: PlantRegMap
Method: promoter scan with the factor's binding motif, no further support

Genes with the motif in their promoter (673):
Cc02_g31170, Cc02_g22190, Cc07_g09030, Cc06_g19690, Cc00_g00570, Cc02_g02670, Cc03_g15300, Cc05_g06010, Cc02_g01630, Cc07_g17410, Cc03_g15480, Cc00_g24040, Cc08_g12640, Cc00_g09430, Cc11_g00160, Cc08_g04330, Cc05_g05020, Cc04_g09550, Cc10_g15910, Cc00_g27520, Cc01_g01300, Cc09_g01430, Cc08_g08580, Cc04_g11370, Cc05_g08360,
Cc03_g15500, Cc02_g19010, Cc03_g07640, Cc05_g13820, Cc03_g11380, Cc10_g10220, Cc02_g04780, Cc00_g03770, Cc09_g07810, Cc00_g11620, Cc00_g04090, Cc02_g03650, Cc11_g07110, Cc02_g26210, Cc00_g04320, Cc07_g07860, Cc04_g13560, Cc01_g00830, Cc02_g23660, Cc10_g04300, Cc02_g21450, Cc11_g03580, Cc06_g05040, Cc01_g13200, Cc08_g00810,
Cc09_g04150, Cc11_g16780, Cc05_g09320, Cc04_g13150, Cc04_g04270, Cc04_g02740, Cc07_g03000, Cc07_g15020, Cc01_g21370, Cc11_g00480, Cc00_g14450, Cc04_g13170, Cc06_g23400, Cc00_g13710, Cc10_g10700, Cc03_g00470, Cc03_g05530, Cc05_g07310, Cc09_g00550, Cc02_g26920, Cc11_g09090, Cc05_g06260, Cc01_g12700, Cc02_g10290, Cc06_g18780,
Cc02_g33310, Cc04_g15740, Cc04_g15040, Cc10_g04290, Cc00_g26680, Cc03_g16090, Cc07_g08380, Cc00_g30440, Cc02_g01410, Cc08_g02150, Cc06_g23020, Cc06_g19980, Cc00_g28680, Cc07_g19540, Cc03_g11310, Cc09_g00260, Cc03_g06440, Cc00_g09580, Cc03_g01280, Cc01_g21240, Cc00_g21950, Cc04_g02970, Cc06_g07720, Cc06_g01710, Cc04_g02040,
Cc02_g29090, Cc09_g05410, Cc07_g08040, Cc07_g11610, Cc02_g10630, Cc01_g10610, Cc11_g06330, Cc00_g12290, Cc10_g09120, Cc03_g14960, Cc05_g02570, Cc01_g12230, Cc05_g04010, Cc02_g00120, Cc07_g01490, Cc08_g08570, Cc04_g06620, Cc09_g05870, Cc01_g08360, Cc07_g16140, Cc07_g08790, Cc06_g05730, Cc01_g01180, Cc11_g11990, Cc00_g06610,
Cc11_g16110, Cc02_g05030, Cc02_g00920, Cc00_g02600, Cc11_g02310, Cc02_g24120, Cc04_g02000, Cc08_g03010, Cc11_g05210, Cc02_g14400, Cc08_g15940, Cc06_g22790, Cc00_g35370, Cc01_g07270, Cc00_g35200, Cc10_g06440, Cc04_g09150, Cc04_g06160, Cc02_g25360, Cc00_g14810, Cc08_g09380, Cc08_g07200, Cc06_g23380, Cc11_g00970, Cc05_g15540,
Cc08_g13820, Cc00_g25750, Cc02_g32260, Cc10_g11490, Cc00_g22400, Cc03_g02970, Cc11_g02240, Cc00_g01330, Cc00_g32270, Cc02_g35460, Cc02_g15100, Cc06_g16570, Cc04_g02480, Cc10_g07950, Cc04_g11220, Cc07_g04000, Cc02_g32710, Cc02_g07820, Cc08_g08150, Cc04_g05720, Cc02_g27380, Cc05_g03300, Cc08_g01230, Cc03_g13900, Cc07_g10320,
Cc02_g04360, Cc11_g16450, Cc08_g11610, Cc01_g10790, Cc06_g17230, Cc00_g19420, Cc04_g04180, Cc01_g11630, Cc00_g03130, Cc06_g16370, Cc00_g24920, Cc04_g14290, Cc02_g04550, Cc11_g06650, Cc11_g16190, Cc00_g17940, Cc02_g08550, Cc10_g10380, Cc06_g10410, Cc11_g05510, Cc07_g10050, Cc00_g32850, Cc00_g25630, Cc03_g03970, Cc07_g00560,
Cc01_g10400, Cc05_g12630, Cc10_g12350, Cc01_g03470, Cc01_g06870, Cc06_g11730, Cc00_g19120, Cc04_g14750, Cc01_g08540, Cc00_g18240, Cc06_g02200, Cc04_g13650, Cc09_g06970, Cc10_g05630, Cc01_g20710, Cc00_g03530, Cc03_g07240, Cc11_g06080, Cc06_g21750, Cc08_g13630, Cc00_g26360, Cc06_g09180, Cc11_g17100, Cc07_g00850, Cc05_g10530,
Cc00_g13050, Cc00_g10310, Cc08_g10770, Cc04_g12450, Cc00_g30360, Cc10_g05240, Cc02_g04200, Cc08_g04370, Cc02_g31830, Cc08_g12890, Cc11_g15560, Cc02_g12560, Cc00_g21210, Cc02_g05080, Cc06_g07690, Cc11_g03450, Cc07_g00410, Cc01_g17170, Cc08_g10910, Cc07_g01410, Cc01_g16860, Cc07_g12910, Cc06_g01780, Cc04_g15990, Cc04_g13250,
Cc10_g10260, Cc06_g10140, Cc02_g14500, Cc00_g12580, Cc10_g13970, Cc02_g05430, Cc02_g00250, Cc10_g06980, Cc00_g18980, Cc01_g12410, Cc04_g13470, Cc11_g07490, Cc08_g15430, Cc05_g11940, Cc01_g20940, Cc08_g11060, Cc09_g06130, Cc00_g09390, Cc01_g13900, Cc09_g09220, Cc11_g07030, Cc03_g05500, Cc10_g14900, Cc06_g04600, Cc05_g04520,
Cc00_g17670, Cc08_g14320, Cc05_g09290, Cc08_g16060, Cc11_g02670, Cc04_g15840, Cc03_g13780, Cc07_g18190, Cc03_g01990, Cc08_g03990, Cc02_g18630, Cc00_g08890, Cc07_g04470, Cc05_g10340, Cc01_g11180, Cc07_g20270, Cc04_g12840, Cc07_g15600, Cc00_g32710, Cc01_g08000, Cc04_g09360, Cc02_g09550, Cc00_g09410, Cc06_g16450, Cc06_g17110,
Cc08_g00910, Cc08_g05270, Cc11_g03080, Cc11_g01310, Cc05_g07320, Cc01_g06010, Cc10_g04890, Cc07_g11750, Cc04_g11420, Cc11_g08220, Cc05_g04880, Cc11_g11980, Cc02_g09050, Cc01_g05110, Cc00_g09170, Cc00_g35040, Cc10_g00110, Cc02_g07800, Cc03_g13020, Cc04_g00640, Cc00_g01370, Cc07_g03530, Cc03_g11330, Cc04_g10560, Cc05_g03520,
Cc04_g08420, Cc04_g11550, Cc02_g37510, Cc10_g09380, Cc11_g09560, Cc07_g13980, Cc04_g13230, Cc05_g01220, Cc02_g11440, Cc00_g13330, Cc03_g00240, Cc00_g25910, Cc01_g05600, Cc04_g06060, Cc00_g15910, Cc08_g14470, Cc08_g12360, Cc01_g07600, Cc06_g01680, Cc02_g17810, Cc06_g07730, Cc07_g13460, Cc05_g11190, Cc02_g07440, Cc04_g15080,
Cc05_g08810, Cc07_g09880, Cc04_g15850, Cc04_g14980, Cc02_g32010, Cc05_g13350, Cc09_g06820, Cc04_g07280, Cc03_g10150, Cc00_g09440, Cc08_g02690, Cc08_g10700, Cc01_g11650, Cc05_g00460, Cc03_g00430, Cc00_g22690, Cc07_g09930, Cc04_g09690, Cc06_g07350, Cc00_g10220, Cc04_g10260, Cc00_g10080, Cc08_g01770, Cc01_g00420, Cc11_g13820,
Cc08_g11630, Cc11_g00020, Cc00_g20640, Cc06_g04680, Cc01_g12810, Cc09_g09460, Cc00_g15520, Cc11_g04110, Cc02_g00860, Cc06_g20740, Cc02_g10910, Cc06_g03040, Cc02_g26940, Cc00_g29220, Cc07_g18520, Cc10_g07920, Cc00_g05760, Cc07_g01670, Cc03_g13070, Cc02_g34110, Cc00_g15890, Cc00_g04130, Cc08_g02850, Cc09_g07320, Cc01_g07420,
Cc02_g01530, Cc06_g05300, Cc01_g09470, Cc08_g09030, Cc00_g27990, Cc06_g12050, Cc06_g18030, Cc05_g01160, Cc10_g01360, Cc02_g34130, Cc04_g09400, Cc07_g05730, Cc11_g14650, Cc03_g02660, Cc02_g36420, Cc00_g17540, Cc08_g15780, Cc00_g29840, Cc02_g13320, Cc10_g05380, Cc02_g22050, Cc00_g24910, Cc07_g13000, Cc02_g16590, Cc06_g20190,
Cc02_g24130, Cc07_g20580, Cc02_g34550, Cc02_g10980, Cc00_g21770, Cc00_g14430, Cc00_g19520, Cc00_g34620, Cc04_g03600, Cc00_g07100, Cc05_g09200, Cc02_g13210, Cc00_g24720, Cc03_g08100, Cc10_g01440, Cc10_g15660, Cc01_g14930, Cc02_g05360, Cc09_g01390, Cc01_g03750, Cc05_g01340, Cc11_g08380, Cc02_g19120, Cc05_g02320, Cc09_g03530,
Cc02_g27880, Cc08_g09580, Cc02_g20880, Cc09_g01720, Cc01_g06280, Cc01_g07300, Cc06_g01450, Cc03_g06220, Cc04_g02020, Cc01_g04280, Cc02_g36730, Cc04_g08940, Cc10_g11850, Cc09_g00420, Cc01_g12830, Cc04_g15650, Cc06_g06720, Cc06_g07460, Cc00_g23830, Cc10_g15350, Cc11_g02270, Cc01_g15420, Cc02_g15710, Cc03_g04720, Cc01_g03760,
Cc05_g03790, Cc03_g15260, Cc03_g04970, Cc02_g22260, Cc03_g07760, Cc02_g14740, Cc00_g06290, Cc07_g15870, Cc03_g10890, Cc02_g13120, Cc00_g10230, Cc11_g14190, Cc08_g07220, Cc03_g09050, Cc03_g03030, Cc02_g35030, Cc11_g00470, Cc03_g10040, Cc00_g06270, Cc06_g03210, Cc07_g00530, Cc09_g04300, Cc11_g00560, Cc00_g16960, Cc04_g08850,
Cc09_g02520, Cc10_g15750, Cc06_g08140, Cc02_g28340, Cc04_g00790, Cc07_g00800, Cc02_g37430, Cc10_g09160, Cc05_g01070, Cc00_g09160, Cc02_g12980, Cc07_g16640, Cc00_g11180, Cc05_g03330, Cc02_g34500, Cc06_g10530, Cc07_g14750, Cc08_g15310, Cc06_g19480, Cc11_g12940, Cc10_g10610, Cc02_g28380, Cc02_g15780, Cc05_g13410, Cc07_g19230,
Cc03_g09900, Cc07_g20890, Cc10_g03570, Cc05_g15050, Cc05_g07040, Cc00_g15550, Cc02_g16200, Cc00_g28600, Cc00_g31800, Cc11_g08120, Cc07_g20930, Cc01_g19410, Cc00_g35180, Cc02_g22240, Cc03_g09850, Cc04_g01280, Cc07_g04970, Cc08_g00150, Cc04_g04410, Cc08_g00750, Cc01_g21120, Cc00_g22190, Cc11_g17410, Cc04_g02390, Cc01_g19650,
Cc00_g19400, Cc06_g09360, Cc06_g06760, Cc06_g04040, Cc11_g00700, Cc01_g15260, Cc02_g28730, Cc10_g08960, Cc11_g09180, Cc10_g08970, Cc03_g12610, Cc11_g03130, Cc06_g08690, Cc07_g01870, Cc02_g19130, Cc00_g26250, Cc07_g17450, Cc02_g18010, Cc06_g19340, Cc07_g05840, Cc00_g12120, Cc02_g12110, Cc05_g02150, Cc06_g16670, Cc05_g11140,
Cc06_g12000, Cc00_g03380, Cc05_g01180, Cc02_g09230, Cc02_g26700, Cc02_g29010, Cc07_g02200, Cc02_g20660, Cc03_g10750, Cc08_g14750, Cc00_g14650, Cc01_g14020, Cc02_g26980, Cc00_g12080, Cc10_g16100, Cc06_g18950, Cc00_g22160, Cc02_g14720, Cc07_g00440, Cc07_g16490, Cc01_g00870, Cc04_g12520, Cc03_g05140, Cc07_g07570, Cc01_g17580,
Cc06_g07550, Cc06_g06680, Cc07_g19890, Cc10_g09980, Cc01_g14440, Cc06_g22120, Cc09_g03180, Cc11_g07920, Cc06_g06290, Cc05_g08570, Cc00_g20440, Cc01_g12600, Cc10_g11470, Cc06_g04780, Cc10_g08540, Cc07_g19650, Cc02_g08660, Cc00_g00030, Cc10_g08800, Cc00_g20300, Cc00_g34540, Cc01_g07260, Cc11_g15490, Cc09_g06740, Cc06_g00350,
Cc09_g04090, Cc10_g13350, Cc07_g18150, Cc05_g15190, Cc06_g11640, Cc02_g37240, Cc03_g00110, Cc05_g05090, Cc02_g15670, Cc05_g12920, Cc01_g16130, Cc05_g00290, Cc11_g13590, Cc05_g00380, Cc10_g05020, Cc05_g05000, Cc06_g03970, Cc00_g27690, Cc02_g02690, Cc04_g05920, Cc09_g04700, Cc11_g09680, Cc02_g02010, Cc02_g09360, Cc04_g10720,
Cc00_g10210, Cc09_g09850, Cc10_g04810, Cc07_g04460, Cc11_g14160, Cc01_g00440, Cc06_g22910, Cc10_g05230, Cc05_g11410, Cc11_g05240, Cc02_g06680, Cc02_g02800, Cc07_g01970, Cc02_g24400, Cc01_g18530, Cc08_g11660, Cc00_g35000, Cc11_g11290, Cc01_g05650, Cc06_g08930, Cc01_g17610, Cc09_g02110, Cc05_g12110

Regulon: Cc08_g11060 targets
